Path2Models BMID000000140618: Tyrosine metabolism
Organism: Drosophila ananassae
22 reactions and 16 genes.
The model assigns no subsystems; reactions are grouped by the KEGG pathway of their KEGG reaction, so a group may be only a fragment of its pathway. Arrows are two-way because the pipeline did not curate directions.

- 2-oxoglutarate + L-tyrosine zwitterion <-> 3-(4-hydroxyphenyl)pyruvate + L-glutamate in the intracellular. L-tyrosine:2-oxoglutarate aminotransferase (EC 2.6.1.1, 2.6.1.5, 2.6.1.57, 2.6.1.9), encoded by Tat or Got1 or Got2. KEGG R00734.
- CO(2) + homogentisate <-> 3-(4-hydroxyphenyl)pyruvate + dioxygen in the intracellular. 4-Hydroxyphenylpyruvate:oxygen oxidoreductase (hydroxylating,decarboxylating) (EC 1.13.11.27), encoded by LOC6506766. KEGG R02521.
- H(+) + H2O + dioxygen + L-tyrosine zwitterion <-> H(+) + NH4(+) + 3-(4-hydroxyphenyl)pyruvate + hydrogen peroxide in the intracellular. L-Tyrosine:oxygen oxidoreductase (deaminating) (EC 1.4.3.2), encoded by Got1 or Got2 or Tat. KEGG R00729.
- pyruvate + L-tyrosine zwitterion <-> 3-(4-hydroxyphenyl)pyruvate + L-alanine zwitterion in the intracellular. L-tyrosine:pyruvate aminotransferase (EC 2.6.1.58), encoded by Got1 or Got2 or Tat. KEGG R09254.
- H2O + dioxygen + L-Normetanephrine <-> NH4(+) + 3-methoxy-4-hydroxyphenylglycolaldehyde + hydrogen peroxide in the intracellular. L-Normetanephrine:oxygen oxidoreductase (deaminating) (copper-containing) (EC 1.4.3.4), encoded by shps. KEGG R04893.
- H(+) + H2O + dioxygen + Metanephrine <-> H(+) + 3-methoxy-4-hydroxyphenylglycolaldehyde + hydrogen peroxide + methylammonium in the intracellular. L-Metanephrine:oxygen oxidoreductase (deaminating) (flavin-containing) (EC 1.4.3.4), encoded by shps. KEGG R04894.
- H2O + R-adrenaline + dioxygen <-> 3,4-dihydroxymandelaldehyde + hydrogen peroxide + methylammonium in the intracellular. 4-[(1R)-1-Hydroxy-2-(methylamino)ethyl]-1,2-benzenediol:oxygen oxidoreductase(deaminating)(flavin-containing) (EC 1.4.3.4), encoded by shps. KEGG R02919.
- H(+) + H2O + dioxygen + noradrenaline <-> H(+) + NH4(+) + 3,4-dihydroxymandelaldehyde + hydrogen peroxide in the intracellular. 4-[(1R)-2-Amino-1-hydroxyethyl]-1,2-benzenediol:oxygen oxidoreductase(deaminating)(flavin-containing) (EC 1.4.3.4), encoded by shps. KEGG R02532.
- 3,4-dihydroxyphenylethyleneglycol + NAD(+) <-> H(+) + NADH(2-) + 3,4-dihydroxymandelaldehyde in the intracellular. 3,4-dihydroxyphenylethyleneglycol:NAD+ oxidoreductase (EC 1.1.1.1), encoded by LOC6492907 or Fdh. KEGG R04880.
- H2O + dopamine + dioxygen <-> 3,4-dihydroxyphenylacetaldehyde + NH4(+) + hydrogen peroxide in the intracellular. 4-(2-Aminoethyl)-1,2-benzenediol:oxygen oxidoreductase(deaminating)(flavin-containing) (EC 1.4.3.21, 1.4.3.4, 1.4.3.6, 1.4.9.2), encoded by shps. KEGG R04300.
- H2O + 3-methoxytyramine + dioxygen <-> NH4(+) + hydrogen peroxide + (4-hydroxy-3-methoxyphenyl)acetaldehyde in the intracellular. 3-Methoxytyramine:oxygen oxidoreductase (deaminating) (copper-containing) (EC 1.4.3.4), encoded by shps. KEGG R04890.
- H2O + dioxygen + tyramine <-> NH4(+) + hydrogen peroxide + (4-hydroxyphenyl)acetaldehyde in the intracellular. Tyramine:oxygen oxidoreductase(deaminating)(flavin-containing) (EC 1.4.3.21, 1.4.3.22, 1.4.3.4, 1.4.3.6, 1.4.9.2), encoded by shps. KEGG R02382.
- H(+) + H2O + L-dehydroascorbate + noradrenaline <-> ascorbate + dopamine + dioxygen in the intracellular. 3,4-dihydroxyphenetylamine,ascorbate:oxygen oxidoreductase (beta-hydroxylating) (EC 1.14.17.1), encoded by Tbh. KEGG R02535.
- H(+) + L-dopa zwitterion <-> CO(2) + dopamine in the intracellular. 3,4-Dihydroxy-L-phenylalanine carboxy-lyase (EC 4.1.1.25, 4.1.1.28), encoded by LOC6498023. KEGG R02080.
- H(+) + L-tyrosine zwitterion <-> CO(2) + tyramine in the intracellular. L-tyrosine carboxy-lyase (tyramine-forming) (EC 4.1.1.25, 4.1.1.28), encoded by LOC6498023. KEGG R00736.
- H(+) + 4-maleylacetoacetate <-> homogentisate + dioxygen in the intracellular. Homogentisate:oxygen 1,2-oxidoreductase (decyclizing) (EC 1.13.11.5), encoded by hgo. KEGG R02519.
- 5,6,7,8-tetrahydrobiopterin + dioxygen + L-tyrosine zwitterion <-> H2O + D-erythro-7,8-dihydrobiopterin + L-dopa zwitterion in the intracellular. L-Tyrosine,tetrahydrobiopterin:oxygen oxidoreductase (3-hydroxylating) (EC 1.14.16.2), encoded by ple. KEGG R01815.
- dioxygen + 2 L-tyrosine zwitterion <-> 2 L-dopa zwitterion in the intracellular. 1,2-Benzenediol:oxygen oxidoreductase (EC 1.10.3.1, 1.14.18.1), encoded by ple. KEGG R00031, R00731.
- H2O + 3-fumarylpyruvate <-> H(+) + pyruvate + fumarate(2-) in the intracellular. 3-fumarylpyruvate fumarylhydrolase (EC 3.7.1.-, 3.7.1.20, 3.7.1.5), encoded by LOC6499295. KEGG R01085.
- H2O + 4-fumarylacetoacetate(2-) <-> H(+) + acetoacetate + fumarate(2-) in the intracellular. 4-fumarylacetoacetate fumarylhydrolase (EC 3.7.1.2), encoded by Faa. KEGG R01364.
- 4-maleylacetoacetate <-> 4-fumarylacetoacetate(2-) in the intracellular. 4-Maleylacetoacetate cis-trans-isomerase (EC 5.2.1.2), encoded by LOC6500545 or LOC6500546. KEGG R03181.
- H(+) + S-adenosyl-L-homocysteine + Hordenine <-> S-adenosyl-L-methionine + N-methyltyraminium in the intracellular. R03943 (EC 2.1.1.-), encoded by HemK1. KEGG R03943.